Organism: Tripterygium wilfordii
Source: MapMan bin assignment (PLAZA 5.0)

Genes assigned to this bin (6):
TWI09G0330, TWI12G0484, TWI15G0809, TWI56G0367, TWI81G1030, TWI81G1063

MapMan bin: External stimuli response > carbon dioxide > sensing and signalling > signal transducer kinase (CBC)
Identifier: 26.2.1.4
Parent bin: External stimuli response > carbon dioxide > sensing and signalling
